A KEGG organism pathway
Organism: Oncorhynchus mykiss (rainbow trout) (Eukaryotes > Animals > Fishes > other Teleostei)
Projected from a reference pathway through KEGG orthologs, so not all of it need apply to this organism.

Interactions and regulation (reference wiring, genes placed by orthology)
Key: -> activation, -| inhibition, => induced expression, =| repressed expression, --- binding, -+- dissociation, ..> indirect effect, -/- lost interaction, ... state change.
plcb3 group (plcb3, 110497805 [PLCB], 110505469 [PLCB], 110505652 [PLCB], 110510780 [PLCB], 110521072 [PLCB], 110522448 [PLCB], 110529235 [PLCB], 110529236 [PLCB]) --- 110511200 [INAD]
110511200 [INAD] --- calml4b group (calml4b, calm1a, calm3a, calml4a, calm2a, 110497737 [CALM], 110502333 [CALM], 110503503 [CALM], 110509958 [CALM], 110522561 [CALM], 110529767 [CALM], 110533970 [CALM], 118944415 [CALM])
calml4b group --- myo3a/myo3b
myo3a/myo3b --- actb2 group (actb2, 110486091 [ACTB_G1], 110486092 [ACTB_G1], 110486094 [ACTB_G1], 110486095 [ACTB_G1], 110512094 [ACTB_G1], 110512994 [ACTB_G1], 110517977 [ACTB_G1])
110485978 [PRKCA] group (110485978 [PRKCA], si:ch73-374l24.1, 110486837 [PRKCA], 110493701 [PRKCA]) --- 110511200 [INAD]
110524330 [GNAQ] group (110524330 [GNAQ], 110525384 [GNAQ], 110535781 [GNAQ], 110537041 [GNAQ]) -> plcb3 group
plcb3 group -> Diacylglycerol; D-myo-Inositol 1,4,5-trisphosphate
Diacylglycerol -> 110485978 [PRKCA] group
D-myo-Inositol 1,4,5-trisphosphate -> itpr1b group (itpr1b, 110494246 [ITPR1], 110494585 [ITPR1], 110528182 [ITPR1])
Calcium cation -> 110485978 [PRKCA] group
Calcium cation --- calml4b group

Genes
110512753: beta-adrenergic receptor kinase 2 isoform X1 [K00910; EC 2.7.11.15]
grk3 (110523401): beta-adrenergic receptor kinase 2 isoform X1 [K00910; EC 2.7.11.15]
calml4b (110491789): calmodulin-like protein 4 isoform X1 [K02183]
110497737: calmodulin-1 [K02183]
110502333: calmodulin-1 [K02183]
110503503: calmodulin-1 [K02183]
calm1a (110505729): calmodulin-1a [K02183]
calm3a (110507424): calmodulin 3a (phosphorylase kinase, delta) [K02183]
110509958: calmodulin-1 isoform X1 [K02183]
110522561: calmodulin-1 isoform X1 [K02183]
calml4a (110526758): calmodulin-like protein 4 isoform X1 [K02183]
calm2a (110527080): calmodulin 2a (phosphorylase kinase, delta) [K02183]
110529767: calmodulin-1 [K02183]
110533970: calmodulin-1 isoform X1 [K02183]
118944415: calmodulin-like protein 4 [K02183]
110485978: protein kinase C alpha type [K02677; EC 2.7.11.13]
si:ch73-374l24.1 (110486800): protein kinase C alpha type [K02677; EC 2.7.11.13]
110486837: protein kinase C alpha type [K02677; EC 2.7.11.13]
110493701: protein kinase C alpha type isoform X1 [K02677; EC 2.7.11.13]
110491356: calcium/calmodulin-dependent protein kinase type II subunit delta isoform X1 [K04515; EC 2.7.11.17]
110498949: calcium/calmodulin-dependent protein kinase type II subunit gamma isoform X1 [K04515; EC 2.7.11.17]
110500890: calcium/calmodulin-dependent protein kinase type II subunit delta isoform X1 [K04515; EC 2.7.11.17]
110502444: calcium/calmodulin-dependent protein kinase type II subunit gamma isoform X1 [K04515; EC 2.7.11.17]
110509551: calcium/calmodulin-dependent protein kinase type II subunit beta isoform X1 [K04515; EC 2.7.11.17]
camk2a (110510184): calcium/calmodulin-dependent protein kinase type II subunit alpha isoform X1 [K04515; EC 2.7.11.17]
110512934: calcium/calmodulin-dependent protein kinase type II delta 2 chain isoform X1 [K04515; EC 2.7.11.17]
camk2b2 (110523332): calcium/calmodulin-dependent protein kinase type II subunit beta isoform X1 [K04515; EC 2.7.11.17]
camk2b1 (110526035): calcium/calmodulin-dependent protein kinase type II subunit beta isoform X1 [K04515; EC 2.7.11.17]
camk2g2 (110528479): calcium/calmodulin-dependent protein kinase type II subunit gamma isoform X1 [K04515; EC 2.7.11.17]
camk2d1 (110531869): calcium/calmodulin-dependent protein kinase type II delta 1 chain isoform X5 [K04515; EC 2.7.11.17]
110534177: calcium/calmodulin-dependent protein kinase type II subunit alpha isoform X1 [K04515; EC 2.7.11.17]
110536395: calcium/calmodulin-dependent protein kinase type II subunit gamma isoform X1 [K04515; EC 2.7.11.17]
118936807: calcium/calmodulin-dependent protein kinase type II delta 2 chain isoform X1 [K04515; EC 2.7.11.17]
110524330: guanine nucleotide-binding protein subunit alpha-11 isoform X1 [K04634]
110525384: guanine nucleotide-binding protein G(q) subunit alpha [K04634]
110535781: guanine nucleotide-binding protein G(q) subunit alpha [K04634]
110537041: guanine nucleotide-binding protein G(q) subunit alpha isoform X1 [K04634]
110494246: inositol 1,4,5-trisphosphate receptor type 1 isoform X1 [K04958]
110494585: inositol 1,4,5-trisphosphate receptor type 1 isoform X1 [K04958]
itpr1b (110527884): LOW QUALITY PROTEIN: inositol 1,4,5-trisphosphate receptor type 1 [K04958]
110528182: inositol 1,4,5-trisphosphate receptor type 1 isoform X9 [K04958]
actb2 (100135845): actin beta [K05692]
110486091: actin, non-muscle 6.2 [K05692]
110486092: actin, non-muscle 6.2 [K05692]
110486094: actin, non-muscle 6.2 [K05692]
110486095: actin, non-muscle 6.2 [K05692]
110512094: actin, cytoplasmic 1 [K05692]
110512994: actin, cytoplasmic 1 [K05692]
110517977: actin, cytoplasmic 1 [K05692]
110497805: 1-phosphatidylinositol 4,5-bisphosphate phosphodiesterase beta-1 isoform X1 [K05858; EC 3.1.4.11]
plcb3 (110500326): 1-phosphatidylinositol 4,5-bisphosphate phosphodiesterase beta-3 isoform X1 [K05858; EC 3.1.4.11]
110505469: 1-phosphatidylinositol 4,5-bisphosphate phosphodiesterase beta-2 [K05858; EC 3.1.4.11]
110505652: 1-phosphatidylinositol 4,5-bisphosphate phosphodiesterase beta-1 isoform X1 [K05858; EC 3.1.4.11]
110510780: LOW QUALITY PROTEIN: 1-phosphatidylinositol 4,5-bisphosphate phosphodiesterase beta-3 [K05858; EC 3.1.4.11]
110521072: 1-phosphatidylinositol 4,5-bisphosphate phosphodiesterase beta-1 isoform X1 [K05858; EC 3.1.4.11]
110522448: 1-phosphatidylinositol 4,5-bisphosphate phosphodiesterase beta-4 isoform X1 [K05858; EC 3.1.4.11]
110529235: 1-phosphatidylinositol 4,5-bisphosphate phosphodiesterase beta-4 isoform X1 [K05858; EC 3.1.4.11]
110529236: 1-phosphatidylinositol 4,5-bisphosphate phosphodiesterase beta-1 isoform X1 [K05858; EC 3.1.4.11]
myo3a (110490949): myosin-IIIa [K08834; EC 2.7.11.1]
myo3b (110520095): myosin-IIIb [K08834; EC 2.7.11.1]
110511200: inactivation no afterpotential D protein [K13804]
daglb (110498868): diacylglycerol lipase-beta [K13806; EC 3.1.1.116]
110502843: diacylglycerol lipase-beta isoform X2 [K13806; EC 3.1.1.116]
110506667: diacylglycerol lipase-alpha isoform X1 [K13806; EC 3.1.1.116]
110526536: diacylglycerol lipase-alpha isoform X1 [K13806; EC 3.1.1.116]
ppef1 (110495422): serine/threonine-protein phosphatase with EF-hands 1-like [K13807; EC 3.1.3.16]
110517469: serine/threonine-protein phosphatase with EF-hands 1-like [K13807; EC 3.1.3.16]
110522955: serine/threonine-protein phosphatase with EF-hands 2 [K13807; EC 3.1.3.16]
ppef2a (110525114): serine/threonine-protein phosphatase with EF-hands 2 [K13807; EC 3.1.3.16]

Name of this pathway: Phototransduction - fly - Oncorhynchus mykiss (rainbow trout)
KEGG pathway omy04745
Class: Organismal Systems > Sensory system
